Organism: Beta vulgaris subsp. vulgaris
Source: MapMan bin assignment (MapMan store resource 534)

Oxylipin degradation (4):
bv6_148850_ekmq, bv7_178550_peho, bv7_178560_dfzh, bv7_178570_rwjz

MapMan bin: Redox homeostasis > reactive carbonyl scavenging
Identifier: 10.7
Parent bin: Redox homeostasis
Child terms with annotated genes: Redox homeostasis > reactive carbonyl scavenging > oxylipin carbonyl degradation (4)
